Organism: Zygosaccharomyces mellis. Proteins placed by automatic annotation (unreviewed entries).

Sub-pathway: isopentenyl diphosphate from (R)-mevalonate
Step 1 of 3: mevalonate kinase (EC 2.7.1.36). Genes: ERG12 (ZYGM_000916, A0A4C2E4G4)
  (R)-mevalonate + ATP = (R)-5-phosphomevalonate + ADP + H(+) [RHEA:17065]
Step 2 of 3: phosphomevalonate kinase (EC 2.7.4.2). Genes: ERG8 (ZYGM_001544, A0A4C2E219)
  (R)-5-phosphomevalonate + ATP = (R)-5-diphosphomevalonate + ADP [RHEA:16341]
Step 3 of 3: diphosphomevalonate decarboxylase (EC 4.1.1.33). Genes: MVD1 (ZYGM_004733, A0A4C2E1C5)
  (R)-5-diphosphomevalonate + ATP = isopentenyl diphosphate + ADP + CO2 + phosphate [RHEA:23732]

Pathway: isopentenyl diphosphate biosynthesis via mevalonate pathway (isoprenoid biosynthesis) in Zygosaccharomyces mellis.
